Organism: Trochodendron aralioides
Source: MapMan bin assignment (PLAZA 5.0)

Genes assigned to this bin (1):
- TAR629G2035

MapMan bin: Lipid metabolism > glycerolipid biosynthesis > phosphatidate > plastidial phosphatidate biosynthesis > glycerol-3-phosphate acyltransferase (ATS1)
Identifier: 5.2.1.1.2
Parent bin: Lipid metabolism > glycerolipid biosynthesis > phosphatidate > plastidial phosphatidate biosynthesis
